A KEGG organism pathway
Organism: Kwoniella newhampshirensis (Eukaryotes > Fungi > Basidiomycetes > Tremellomycetes)
Derived from the reference map by orthology, which does not show that the pathway is active here.

Genes
  IAR55_004473 (92181731): S-phase kinase-associated protein 1 [K03094]
  IAR55_003225 (92180483): casein kinase II subunit beta [K03115]
  IAR55_004875 (92182133): casein kinase II subunit beta [K03115]
  IAR55_001816 (92179075): histone deacetylase 1/2 [K06067; EC 3.5.1.98]
  IAR55_006410 (92183668): histone deacetylase 1/2 [K06067; EC 3.5.1.98]
  IAR55_007031 (92184289): histone deacetylase 1/2 [K06067; EC 3.5.1.98]
  IAR55_007026 (92184284): ubiquitin-conjugating enzyme E2 D [K06689; EC 2.3.2.23]
  IAR55_003298 (92180556): F-box and leucine-rich repeat protein 10/11 [K10276; EC 1.14.11.27]
  IAR55_004965 (92182223): histone-binding protein RBBP4 [K10752]
  IAR55_004895 (92182153): polycomb protein EED [K11462]
  IAR55_006827 (92184085): DDB1- and CUL4-associated factor 7 [K11805]
  IAR55_002359 (92179618): ubiquitin carboxyl-terminal hydrolase 7 [K11838; EC 3.4.19.12]
  IAR55_002746 (92180004): pre-rRNA-processing protein IPI1 [K14827]
  IAR55_005860 (92183118): COMPASS component SWD3 [K14963]

The pathway described above: Polycomb repressive complex - Kwoniella newhampshirensis
KEGG pathway kne03083
Class: Genetic Information Processing > Chromosome
